Integrin signaling

Organism: Drosophila melanogaster
Source: Reactome R-DME-354192

Inferred computationally, by protein orthology, from the curated human pathway; names of forms and residue numbers follow that pathway's proteins.

PMID: 19118207, 28106780, 17084981, 14754902, 10508650, 17624957, 15205259, 16102042, 10605720

Parent pathway: Platelet Aggregation (Plug Formation); Signaling Pathways

Steps in order:

(1) Activation of Rap1 by membrane-associated GEFs
Reaction: RAP1:GDP [plasma membrane] + GTP [cytosol] => RAP1:GTP [plasma membrane] + GDP [cytosol]
Catalysed by: Epac(1-923) [plasma membrane], guanyl-nucleotide exchange factor activity
Where:
  RAP1:GDP = complex of GDP, RAP1A
  RAP1:GTP = complex of GTP, RAP1A
PMID: 15469846, 16076873, 12585966, 16757337, 15334074
Follows, from another pathway: Activation of EPACs by cAMP (in Rap1 signalling)
Leads to: step 2
Leads on, in another pathway, to: Rap1 signal termination by Rap1GAPs (in Rap1 signalling); Rap1 sequesters Raf1 to inhibit ERK cascade (in Rap1 signalling)

(2) Translocation of RIAM to plasma membrane
Reaction: PIP2 [plasma membrane] + RAP1:GTP [plasma membrane] + pico [cytosol] => Rap1-GTP:PIP2:RIAM [plasma membrane]
Where:
  PIP2 = 1-phosphatidyl-1D-myo-inositol 4,5-bisphosphate(5-)
  Rap1-GTP:PIP2:RIAM = complex of PIP2, RAP1:GTP, pico
PMID: 18434644, 15469846, 17624957, 12585966, 16757337
Leads to: step 3

(3) Activation of Talin
Reaction: rhea [cytosol] + Rap1-GTP:PIP2:RIAM [plasma membrane] => Talin:RIAM complex [plasma membrane]
Where:
  Talin:RIAM complex = complex of rhea, Rap1-GTP:PIP2:RIAM
PMID: 18434644, 17624957, 12585966, 16102045
Leads to: step 4

(4) Integrin alphaIIb beta3 activation
Reaction: Talin:RIAM complex + Integrin alphaIIb beta3:p-Y530-SRC:CSK => Integrin alphaIIb beta3:p-Y530-SRC:CSK:Talin:RIAM complex
Takes place in: plasma membrane
Where:
  Integrin alphaIIb beta3:p-Y530-SRC:CSK = complex of p-Y530-SRC:CSK, Integrin alphaIIb:beta3
  p-Y530-SRC:CSK = complex of CSK, Ghost homologue of MyrG,p-Y530-SRC
  Integrin alphaIIb:beta3 = complex of if(32-1039), Homologues of ITGB3
  Homologues of ITGB3 = any of mys(27-788), Itgbn(27-788)
  Integrin alphaIIb beta3:p-Y530-SRC:CSK:Talin:RIAM complex = complex of Talin:RIAM complex, Integrin alphaIIb beta3:p-Y530-SRC:CSK
PMID: 17218263, 18434644, 11940607, 14754902, 10446041, 17624957, 16102045
Leads to: step 6

(5) Integrin alpha IIb beta3 T779 phosphorylation blocks SHC binding
Reaction: Integrin alphaIIb:beta3 => Integrin alpha IIb p(T779)-beta 3
Takes place in: plasma membrane
Catalysed by: AKT1/PDK1, protein serine/threonine kinase activity (EC 2.7.11.-)
Where:
  Integrin alpha IIb p(T779)-beta 3 = complex of Homologues of p-T779-ITGB3, if(32-1039)
  Homologues of p-T779-ITGB3 = any of phospho-mys, phospho-Itgbn
  phospho-mys: with O-phospho-L-threonine at 779
  phospho-Itgbn: with O-phospho-L-threonine at 779
  AKT1/PDK1 = any of p-T308,S473-AKT1 (Akt), PDPK1 (Pdk1)
  p-T308,S473-AKT1 (Akt): with O-phospho-L-threonine at 308, O-phospho-L-serine at 473
PMID: 10896934
Leads to: step 6

(6) Activated integrin alphaIIb beta3 binds SHC1
Reaction: Integrin alphaIIb beta3:p-Y530-SRC:CSK:Talin:RIAM complex [plasma membrane] + Shc(1-583) [cytosol] => Integrin alphaIIb beta 3:p(Y530)-SRC:CSK:Talin:RIAM complex:SHC [plasma membrane]
Where:
  Integrin alphaIIb beta 3:p(Y530)-SRC:CSK:Talin:RIAM complex:SHC = complex of Integrin alphaIIb beta3:p-Y530-SRC:CSK:Talin:RIAM complex, Shc(1-583)
PMID: 10548108, 10964917, 8631894
Leads to: step 7

(7) SHC1 bound to integrin alphaIIb beta3 is phosphorylated somehow
Reaction: Integrin alphaIIb beta 3:p(Y530)-SRC:CSK:Talin:RIAM complex:SHC => Integrin alpha IIb beta 3:p-Y530-SRC:CSK:Talin:RIAM complex:p-Y427-SHC
Takes place in: plasma membrane
Where:
  Integrin alpha IIb beta 3:p-Y530-SRC:CSK:Talin:RIAM complex:p-Y427-SHC = complex of Integrin alphaIIb beta3:p-Y530-SRC:CSK:Talin:RIAM complex, phospho-Shc(1-583) {O4'-phospho-L-tyrosine at 427}
PMID: 10964917, 8755247
Leads to: step 8

(8) SHC1 dissociates from integrin alphaIIb beta3
Reaction: Integrin alpha IIb beta 3:p-Y530-SRC:CSK:Talin:RIAM complex:p-Y427-SHC [plasma membrane] => Integrin alphaIIb beta3:p-Y530-SRC:CSK:Talin:RIAM complex [plasma membrane] + phospho-Shc(1-583) {O4'-phospho-L-tyrosine at 427} [cytosol]
PMID: 10964917, 8755247

Genes (11): Akt, Csk, Epac, Itgbn, Pdk1, Rap1, Shc, if, mys, pico, rhea